EMBL GEMs Spirillospora albida NRRL B 3350: Starch and sucrose metabolism
Organism: Spirillospora albida NRRL B 3350
3 reactions and 3 genes.
The model file names no subsystems; reactions are grouped by the subsystem or pathway that their identifiers have in BiGG, VMH, KEGG or MetaCyc, so a group may be only a fragment of its pathway.

1. Beta-glucosidase, EC 3.2.1.74
   H2O + Cellobiose => 2 D-Glucose  (cytosol)
   Genes: WP_051713476.1

2. Alpha glucosidase, EC 3.2.1.20
   H2O + Maltose => 2 D-Glucose  (cytosol)
   Genes: WP_030166657.1

3. Maltose phosphorylase, EC 2.4.1.8
   Maltose + Phosphate => D-Glucose + Beta D Glucose 1 phosphate  (cytosol)
   Genes: WP_030144778.1

Genes: WP_051713476.1, WP_030166657.1, WP_030144778.1